Organism: Pseudomonas saudiphocaensis. Proteins placed by automatic annotation (unreviewed entries).

Other members. Genes: BN1079_01963 (A0A078LTY2)

Pathway: glycosylphosphatidylinositol-anchor biosynthesis (glycolipid biosynthesis) in Pseudomonas saudiphocaensis.
